MapMan bin: Lipid metabolism > galactolipid and sulfolipid biosynthesis > plastidial UDP-glucose pyrophosphorylase
Species: Coffea canephora
Database: MapMan bin assignment (PLAZA 5.0)
Identifier: 5.3.5
Parent bin: Lipid metabolism > galactolipid and sulfolipid biosynthesis

Genes assigned to this bin (1):
- Cc02_g06180
